Transport, extracellular in Fructobacillus tropaeoli F214 1
Subsystem of AGORA2 Fructobacillus tropaeoli F214 1, a genome-scale metabolic model of Fructobacillus tropaeoli F214 1, version 2.01. It holds 97 reactions and 58 genes.

1. 1,2 diacylglycerol transport (extracellular to cytoplasm, n-C18:0)
   1,2-Diacyl-sn-glycerol (dioctadecanoyl, n-C18:0) [extracellular space] -> 1,2-Diacyl-sn-glycerol (dioctadecanoyl, n-C18:0) [cytosol]

2. meso-2,6-Diaminoheptanedioate transport via proton symport, reversible
   meso-2,6-Diaminoheptanedioate [extracellular space] + H+ [extracellular space] <-> meso-2,6-Diaminoheptanedioate [cytosol] + H+ [cytosol]

3. 4-Hydroxybenzoate transport via proton symport
   4-hydroxybenzoate [extracellular space] + H+ [extracellular space] <-> 4-hydroxybenzoate [cytosol] + H+ [cytosol]

4. acetate transporter
   Acetate [extracellular space] <-> Acetate [cytosol]

5. Adenosylcobalamin transport via ABC system
   Adenosylcobalamin [extracellular space] + ATP [cytosol] + H2O [cytosol] -> Adenosylcobalamin [cytosol] + ADP [cytosol] + H+ [cytosol] + phosphate [cytosol]
   Genes: unknown genes and AOQ32_RS06165

6. L-alanyl-L-aspartate transport via ABC system
   L-alanyl-L-aspartate [extracellular space] + ATP [cytosol] + H2O [cytosol] -> ADP [cytosol] + L-alanyl-L-aspartate [cytosol] + H+ [cytosol] + phosphate [cytosol]
   Genes: AOQ32_RS06405 or AOQ32_RS06415 or AOQ32_RS06410 or (AOQ32_RS04750 or AOQ32_RS06425)

7. L-alanyl-L-glutamine transport via ABC system
   L-alanyl-L-glutamine [extracellular space] + ATP [cytosol] + H2O [cytosol] -> ADP [cytosol] + L-alanyl-L-glutamine [cytosol] + H+ [cytosol] + phosphate [cytosol]
   Genes: AOQ32_RS06405 or AOQ32_RS06415 or AOQ32_RS06410 or (AOQ32_RS06425 or AOQ32_RS04750)

8. L-alanyl-L-glutamate transport via ABC system
   L-alanyl-L-glutamate [extracellular space] + ATP [cytosol] + H2O [cytosol] -> ADP [cytosol] + L-alanyl-L-glutamate [cytosol] + H+ [cytosol] + phosphate [cytosol]
   Genes: AOQ32_RS06405 or AOQ32_RS06415 or AOQ32_RS06410 or (AOQ32_RS04750 or AOQ32_RS06425)

9. L-alanylglycine transport via ABC system
   L-alanylglycine [extracellular space] + ATP [cytosol] + H2O [cytosol] -> ADP [cytosol] + L-alanylglycine [cytosol] + H+ [cytosol] + phosphate [cytosol]
   Genes: AOQ32_RS06405 or AOQ32_RS06415 or AOQ32_RS06410 or (AOQ32_RS04750 or AOQ32_RS06425)

10. L-alanyl-L-histidine transport via ABC system
   L-alanyl-L-histidine [extracellular space] + ATP [cytosol] + H2O [cytosol] -> ADP [cytosol] + L-alanyl-L-histidine [cytosol] + H+ [cytosol] + phosphate [cytosol]
   Genes: AOQ32_RS06405 or AOQ32_RS06415 or AOQ32_RS06410 or (AOQ32_RS04750 or AOQ32_RS06425)

11. L-alanyl-L-leucine transport via ABC system
   L-alanyl-L-leucine [extracellular space] + ATP [cytosol] + H2O [cytosol] -> ADP [cytosol] + L-alanyl-L-leucine [cytosol] + H+ [cytosol] + phosphate [cytosol]
   Genes: AOQ32_RS06405 or AOQ32_RS06415 or AOQ32_RS06410 or (AOQ32_RS06425 or AOQ32_RS04750)

12. L-alanyl-L-threonine transport via ABC system
   L-alanyl-L-threonine [extracellular space] + ATP [cytosol] + H2O [cytosol] -> ADP [cytosol] + L-alanyl-L-threonine [cytosol] + H+ [cytosol] + phosphate [cytosol]
   Genes: AOQ32_RS06405 or AOQ32_RS06415 or AOQ32_RS06410 or (AOQ32_RS06425 or AOQ32_RS04750)

13. L arginine transport in via proton symport
   L-arginine [extracellular space] + H+ [extracellular space] -> L-arginine [cytosol] + H+ [cytosol]

14. arsenobetaine transport in via ABC system
   Arsenobetaine [extracellular space] + ATP [cytosol] + H2O [cytosol] -> ADP [cytosol] + Arsenobetaine [cytosol] + H+ [cytosol] + phosphate [cytosol]
   Genes: AOQ32_RS07255 and AOQ32_RS07260 and AOQ32_RS07260

15. L-asparagine reversible transport via proton symport
   L-asparagine [extracellular space] + H+ [extracellular space] <-> L-asparagine [cytosol] + H+ [cytosol]

16. Biotin transport via ABC system
   ATP [cytosol] + Biotin [extracellular space] + H2O [cytosol] -> ADP [cytosol] + Biotin [cytosol] + H+ [cytosol] + phosphate [cytosol]
   Genes: AOQ32_RS02365

17. Calcium transport via proton antiport, irreversible
   calcium(2+) [extracellular space] + H+ [cytosol] -> calcium(2+) [cytosol] + H+ [extracellular space]

18. Cob(1)alamin transport via ABC system, EC 3.6.3.33
   ATP [cytosol] + Cob(I)alamin [extracellular space] + H2O [cytosol] -> ADP [cytosol] + Cob(I)alamin [cytosol] + H+ [cytosol] + phosphate [cytosol]
   Genes: unknown gene and AOQ32_RS06165 and unknown genes

19. Cob(II)alamin transport via ABC system
   ATP [cytosol] + Cob(II)alamin [extracellular space] + H2O [cytosol] -> ADP [cytosol] + Cob(II)alamin [cytosol] + H+ [cytosol] + phosphate [cytosol]
   Genes: AOQ32_RS06165 and unknown genes

20. cadmium transport out via ABC system, EC 3.6.3.3, 3.6.3.46
   ATP [cytosol] + Cadmium [cytosol] + H2O [cytosol] -> ADP [cytosol] + Cadmium [extracellular space] + H+ [cytosol] + phosphate [cytosol]
   Genes: AOQ32_RS06905 or AOQ32_RS00175

21. cadmium transport out via antiport, reversible
   Cadmium [cytosol] + H+ [extracellular space] + potassium [extracellular space] <-> Cadmium [extracellular space] + H+ [cytosol] + potassium [cytosol]
   Genes: AOQ32_RS04650

22. potassium transport via uniport reversible (facilitated diffusion)
   potassium [extracellular space] <-> potassium [cytosol]

23. Zinc transport out via antiport
   H+ [extracellular space] + potassium [extracellular space] + Zinc [cytosol] <-> H+ [cytosol] + potassium [cytosol] + Zinc [extracellular space]
   Genes: AOQ32_RS04650

24. zinc transport via ABC system, EC 3.6.3.5
   ATP [cytosol] + H2O [cytosol] + Zinc [extracellular space] -> ADP [cytosol] + H+ [cytosol] + phosphate [cytosol] + Zinc [cytosol]
   Genes: AOQ32_RS05170 and AOQ32_RS06660 and AOQ32_RS03170

25. cellobiose transport via PEPPyr PTS
   cellobiose [extracellular space] + Phosphoenolpyruvate [cytosol] -> 6-Phospho-beta-D-glucosyl-(1,4)-D-glucose [cytosol] + Pyruvate [cytosol]
   Genes: AOQ32_RS04345 and unknown gene

26. L-cysteinylglycine transport via ABC system
   ATP [cytosol] + L-cysteinylglycine [extracellular space] + H2O [cytosol] -> ADP [cytosol] + L-cysteinylglycine [cytosol] + H+ [cytosol] + phosphate [cytosol]
   Genes: AOQ32_RS06405 or AOQ32_RS06415 or AOQ32_RS06410 or (AOQ32_RS06425 or AOQ32_RS04750)

27. CO2 Transporter via Diffusion
   CO2 [extracellular space] <-> CO2 [cytosol]

28. cobalt transport in/out via permease (no H+)
   Co2+ [cytosol] <-> Co2+ [extracellular space]
   Genes: AOQ32_RS05930

29. Crotono-betaine ABC transport
   ATP [cytosol] + crotonobetaine [extracellular space] + H2O [cytosol] -> ADP [cytosol] + crotonobetaine [cytosol] + H+ [cytosol] + phosphate [cytosol]
   Genes: AOQ32_RS07260 and AOQ32_RS07255 and AOQ32_RS07260

30. D-Alanine Transport via Proton Symport
   D-alanine [extracellular space] + H+ [extracellular space] <-> D-alanine [cytosol] + H+ [cytosol]
   Genes: (AOQ32_RS00390 or AOQ32_RS05040 or AOQ32_RS01070) or ((AOQ32_RS00390 or AOQ32_RS01070 or AOQ32_RS05040) and unknown gene)

31. d_Serine transport via proton symport
   H+ [extracellular space] + D-serine [extracellular space] <-> H+ [cytosol] + D-serine [cytosol]
   Genes: AOQ32_RS05040 or AOQ32_RS01070 or AOQ32_RS00390

32. D-Lactate Transport via Proton Symport
   H+ [extracellular space] + D-lactate [extracellular space] <-> H+ [cytosol] + D-lactate [cytosol]

33. iron (II) transport via ABC system
   ATP [cytosol] + Fe2+ [extracellular space] + H2O [cytosol] -> ADP [cytosol] + Fe2+ [cytosol] + H+ [cytosol] + phosphate [cytosol]

34. iron (III) transport via ABC system, EC 3.6.3.30
   ATP [cytosol] + Fe3+ [extracellular space] + H2O [cytosol] -> ADP [cytosol] + Fe3+ [cytosol] + H+ [cytosol] + phosphate [cytosol]

35. Folate Transport via Proton Symport
   Folate [extracellular space] + H+ [extracellular space] <-> Folate [cytosol] + H+ [cytosol]

36. D-fructose transport in via proton symport reversible
   D-Fructose [extracellular space] + H+ [extracellular space] <-> D-Fructose [cytosol] + H+ [cytosol]

37. gbbtn[c] ABC transport
   ATP [cytosol] + gamma-butyrobetaine [extracellular space] + H2O [cytosol] -> ADP [cytosol] + gamma-butyrobetaine [cytosol] + H+ [cytosol] + phosphate [cytosol]
   Genes: AOQ32_RS07255 and AOQ32_RS07260 and AOQ32_RS07260

38. D-gluconate transport via proton symport, reversible
   D-gluconate [extracellular space] + H+ [extracellular space] <-> D-gluconate [cytosol] + H+ [cytosol]
   Genes: AOQ32_RS03340

39. D-glucose transport via ABC system, EC 3.6.3.17
   ATP [cytosol] + D-glucose [extracellular space] + H2O [cytosol] -> ADP [cytosol] + D-glucose [cytosol] + H+ [cytosol] + phosphate [cytosol]

40. L-glutamine transport via ABC system, EC 3.6.3.21
   ATP [cytosol] + L-glutamine [extracellular space] + H2O [cytosol] -> ADP [cytosol] + L-glutamine [cytosol] + H+ [cytosol] + phosphate [cytosol]
   Genes: (AOQ32_RS04785 or AOQ32_RS04780 or AOQ32_RS04805 or AOQ32_RS04800 or AOQ32_RS05625 or AOQ32_RS05635) and (AOQ32_RS04810 or AOQ32_RS05625 or AOQ32_RS04790) and unknown gene

41. Glycyl-L-asparagine transport via ABC system
   ATP [cytosol] + Glycyl-L-asparagine [extracellular space] + H2O [cytosol] -> ADP [cytosol] + Glycyl-L-asparagine [cytosol] + H+ [cytosol] + phosphate [cytosol]
   Genes: AOQ32_RS06405 or AOQ32_RS06415 or AOQ32_RS06410 or (AOQ32_RS04750 or AOQ32_RS06425)

42. Glycyl-L-aspartate transport via ABC system
   ATP [cytosol] + Glycyl-L-aspartate [extracellular space] + H2O [cytosol] -> ADP [cytosol] + Glycyl-L-aspartate [cytosol] + H+ [cytosol] + phosphate [cytosol]
   Genes: AOQ32_RS06405 or AOQ32_RS06415 or AOQ32_RS06410 or (AOQ32_RS06425 or AOQ32_RS04750)

43. Glycine betaine transport via ABC system
   ATP [cytosol] + glycine betaine [extracellular space] + H2O [cytosol] -> ADP [cytosol] + glycine betaine [cytosol] + H+ [cytosol] + phosphate [cytosol]
   Genes: (AOQ32_RS07260 and AOQ32_RS07260 and AOQ32_RS07255) or AOQ32_RS07255

44. Gly-Cys ABC transporter
   ATP [cytosol] + Gly-Cys [extracellular space] + H2O [cytosol] -> ADP [cytosol] + Gly-Cys [cytosol] + H+ [cytosol] + phosphate [cytosol]
   Genes: AOQ32_RS06405 or AOQ32_RS06415 or AOQ32_RS06410 or (AOQ32_RS06425 or AOQ32_RS04750)

45. Glycerol Transport via Channel
   Glycerol [cytosol] <-> Glycerol [extracellular space]

46. Glycyl-L-glutamine transport via ABC system
   ATP [cytosol] + Glycyl-L-glutamine [extracellular space] + H2O [cytosol] -> ADP [cytosol] + Glycyl-L-glutamine [cytosol] + H+ [cytosol] + phosphate [cytosol]
   Genes: AOQ32_RS06405 or AOQ32_RS06415 or AOQ32_RS06410 or (AOQ32_RS06425 or AOQ32_RS04750)

47. Glycyl-L-glutamate transport via ABC system
   ATP [cytosol] + Glycyl-L-glutamate [extracellular space] + H2O [cytosol] -> ADP [cytosol] + Glycyl-L-glutamate [cytosol] + H+ [cytosol] + phosphate [cytosol]
   Genes: AOQ32_RS06405 or AOQ32_RS06415 or AOQ32_RS06410 or (AOQ32_RS06425 or AOQ32_RS04750)

48. Transport of Glycylleucine by the Apical Pept1 Amino Acid Transporters
   Glycylleucine [extracellular space] + H+ [extracellular space] -> Glycylleucine [cytosol] + H+ [cytosol]
   Genes: AOQ32_RS06405 or AOQ32_RS06415 or AOQ32_RS06410 or (AOQ32_RS06425 or AOQ32_RS04750)

49. Glycyl-L-methionine transport via ABC system
   ATP [cytosol] + Glycyl-L-methionine [extracellular space] + H2O [cytosol] -> ADP [cytosol] + Glycyl-L-methionine [cytosol] + H+ [cytosol] + phosphate [cytosol]
   Genes: AOQ32_RS06405 or AOQ32_RS06415 or AOQ32_RS06410 or (AOQ32_RS06425 or AOQ32_RS04750)

50. Glycyl-L-phenylalanine transport via ABC system
   ATP [cytosol] + Glycylphenylalanine [extracellular space] + H2O [cytosol] -> ADP [cytosol] + Glycylphenylalanine [cytosol] + H+ [cytosol] + phosphate [cytosol]
   Genes: AOQ32_RS06405 or AOQ32_RS06415 or AOQ32_RS06410 or (AOQ32_RS06425 or AOQ32_RS04750)

51. Glycyl-L-proline transport via ABC system
   ATP [cytosol] + Glycylproline [extracellular space] + H2O [cytosol] -> ADP [cytosol] + Glycylproline [cytosol] + H+ [cytosol] + phosphate [cytosol]
   Genes: AOQ32_RS06405 or AOQ32_RS06415 or AOQ32_RS06410 or (AOQ32_RS06425 or AOQ32_RS04750)

52. Glycyl-L-tyrosine transport via ABC system
   ATP [cytosol] + Glycyl-L-tyrosine [extracellular space] + H2O [cytosol] -> ADP [cytosol] + Glycyl-L-tyrosine [cytosol] + H+ [cytosol] + phosphate [cytosol]
   Genes: AOQ32_RS06405 or AOQ32_RS06415 or AOQ32_RS06410 or (AOQ32_RS06425 or AOQ32_RS04750)

53. Glycine Reversible Transport via Proton Symport
   Glycine [extracellular space] + H+ [extracellular space] <-> Glycine [cytosol] + H+ [cytosol]
   Genes: AOQ32_RS00390 or AOQ32_RS05040 or AOQ32_RS01070

54. oxidized glutathione irreversible uniport
   Oxidized glutathione [extracellular space] -> Oxidized glutathione [cytosol]

55. H2O Transport via Diffusion
   H2O [extracellular space] <-> H2O [cytosol]

56. Heme transport via ABC system, EC 3.6.3.41
   ATP [cytosol] + H2O [cytosol] + Protoheme [extracellular space] -> ADP [cytosol] + H+ [cytosol] + Protoheme [cytosol] + phosphate [cytosol]

57. Mercury (Hg+2) ABC transporter
   ATP [cytosol] + H2O [cytosol] + Hg2+ [cytosol] -> ADP [cytosol] + H+ [cytosol] + Hg2+ [extracellular space] + phosphate [cytosol]
   Genes: AOQ32_RS06905 or AOQ32_RS00175

58. L-histidine reversible transport via proton symport
   H+ [extracellular space] + L-histidine [extracellular space] <-> H+ [cytosol] + L-histidine [cytosol]

59. Hypoxanthine Transport
   Hypoxanthine [extracellular space] <-> Hypoxanthine [cytosol]
   Genes: AOQ32_RS03105 or AOQ32_RS02540

60. L-isoleucine reversible transport via proton symport
   H+ [extracellular space] + L-isoleucine [extracellular space] <-> H+ [cytosol] + L-isoleucine [cytosol]
   Genes: AOQ32_RS00975

61. L-leucine reversible transport via proton symport
   H+ [extracellular space] + L-leucine [extracellular space] <-> H+ [cytosol] + L-leucine [cytosol]
   Genes: AOQ32_RS00975

62. L-lysine reversible transport via proton symport
   H+ [extracellular space] + L-lysine [extracellular space] <-> H+ [cytosol] + L-lysine [cytosol]
   Genes: AOQ32_RS06155

63. L-methionyl-L-alanine transport via ABC system
   ATP [cytosol] + H2O [cytosol] + L-methionyl-L-alanine [extracellular space] -> ADP [cytosol] + H+ [cytosol] + L-methionyl-L-alanine [cytosol] + phosphate [cytosol]
   Genes: AOQ32_RS06405 or AOQ32_RS06415 or AOQ32_RS06410 or (AOQ32_RS06425 or AOQ32_RS04750)

64. D-methionine transport via ABC system
   ATP [cytosol] + H2O [cytosol] + D-Methionine [extracellular space] -> ADP [cytosol] + H+ [cytosol] + D-Methionine [cytosol] + phosphate [cytosol]
   Genes: (AOQ32_RS05680 or AOQ32_RS05675) and AOQ32_RS05695 and unknown gene

65. L-methionine S-oxide transport via ABC system
   ATP [cytosol] + H2O [cytosol] + L-Methionine Sulfoxide [extracellular space] -> ADP [cytosol] + H+ [cytosol] + L-Methionine Sulfoxide [cytosol] + phosphate [cytosol]
   Genes: (AOQ32_RS05675 or AOQ32_RS05680) and unknown gene and AOQ32_RS05695

66. L-methionine R-oxide transport via ABC system
   ATP [cytosol] + H2O [cytosol] + L-methionine-R-sulfoxide [extracellular space] -> ADP [cytosol] + H+ [cytosol] + L-methionine-R-sulfoxide [cytosol] + phosphate [cytosol]
   Genes: AOQ32_RS05695 and unknown gene and (AOQ32_RS05680 or AOQ32_RS05675)

67. L-methionine transport via ABC system
   ATP [cytosol] + H2O [cytosol] + L-methionine [extracellular space] -> ADP [cytosol] + H+ [cytosol] + L-methionine [cytosol] + phosphate [cytosol]
   Genes: unknown gene and AOQ32_RS05695 and (AOQ32_RS05675 or AOQ32_RS05680)

68. Menaquinone secretion (menaquinone 7)
   Menaquinone 7 [extracellular space] -> Menaquinone 7 [cytosol]

69. mannitol transport in via proton symport
   H+ [extracellular space] + D-Mannitol [extracellular space] <-> H+ [cytosol] + D-Mannitol [cytosol]

70. manganese transport in via proton symport
   H+ [extracellular space] + Mn2+ [extracellular space] -> H+ [cytosol] + Mn2+ [cytosol]
   Genes: AOQ32_RS04640 or AOQ32_RS04645

71. Sodium Proton Antiporter (H:Na Is 1:1)
   H+ [extracellular space] + Sodium [cytosol] <-> H+ [cytosol] + Sodium [extracellular space]
   Genes: (AOQ32_RS02340 or AOQ32_RS03600 or AOQ32_RS02830) or (unknown gene and (AOQ32_RS02340 or AOQ32_RS03600 or AOQ32_RS02830))

72. Transport of Ammonium ion, EC 3.2.1.18
   Ammonium [extracellular space] <-> Ammonium [cytosol]

73. NMN permease
   NMN [extracellular space] -> NMN [cytosol]
   Genes: AOQ32_RS08185 or AOQ32_RS08175

74. O2 transport in via diffusion
   O2 [extracellular space] -> O2 [cytosol]

75. Fatty Acid Transport via Diffusion
   octadecenoate (n-C18:1) [extracellular space] <-> octadecenoate (n-C18:1) [cytosol]

76. Lead (Pb+2) ABC transporter
   ATP [cytosol] + H2O [cytosol] + Lead [cytosol] -> ADP [cytosol] + H+ [cytosol] + Lead [extracellular space] + phosphate [cytosol]
   Genes: AOQ32_RS00175 or AOQ32_RS06905

77. L-phenylalanine reversible transport via proton symport
   H+ [extracellular space] + L-phenylalanine [extracellular space] <-> H+ [cytosol] + L-phenylalanine [cytosol]

78. phosphate transport via ABC system, EC 3.6.3.27
   ATP [cytosol] + H2O [cytosol] + phosphate [extracellular space] -> ADP [cytosol] + H+ [cytosol] + 2 phosphate [cytosol]
   Genes: (AOQ32_RS01700 or AOQ32_RS01695) and AOQ32_RS01710 and AOQ32_RS01705 and AOQ32_RS01715

79. Pantothenate transport via ECF transporter
   ATP [cytosol] + H2O [cytosol] + (R)-Pantothenate [extracellular space] -> ADP [cytosol] + H+ [cytosol] + phosphate [cytosol] + (R)-Pantothenate [cytosol]

80. Putrescine-ABC transport, EC 3.6.3.31
   ATP [cytosol] + H2O [cytosol] + Putrescine [extracellular space] -> ADP [cytosol] + H+ [cytosol] + phosphate [cytosol] + Putrescine [cytosol]
   Genes: AOQ32_RS05330 and AOQ32_RS05320 and unknown genes and AOQ32_RS05325 and unknown gene and AOQ32_RS05315

81. riboflavin transport in via proton symport reversible
   H+ [extracellular space] + Riboflavin [extracellular space] <-> H+ [cytosol] + Riboflavin [cytosol]
   Genes: AOQ32_RS00465

82. L-serine reversible transport via proton symport
   H+ [extracellular space] + L-serine [extracellular space] <-> H+ [cytosol] + L-serine [cytosol]
   Genes: AOQ32_RS01070 or AOQ32_RS05040 or AOQ32_RS00390

83. Siroheme transport via ABC system
   ATP [cytosol] + H2O [cytosol] + Siroheme [extracellular space] -> ADP [cytosol] + H+ [cytosol] + phosphate [cytosol] + Siroheme [cytosol]

84. sulfate transport in via proton symport
   H+ [extracellular space] + sulfate [extracellular space] <-> H+ [cytosol] + sulfate [cytosol]

85. spermidine transport via ABC system, EC 3.6.3.31
   ATP [cytosol] + H2O [cytosol] + Spermidine [extracellular space] -> ADP [cytosol] + H+ [cytosol] + phosphate [cytosol] + Spermidine [cytosol]
   Genes: unknown gene and AOQ32_RS05320 and AOQ32_RS05330 and AOQ32_RS05315 and unknown gene and AOQ32_RS05325 and unknown gene

86. succinate transport via proton symport
   H+ [extracellular space] + Succinate [extracellular space] <-> H+ [cytosol] + Succinate [cytosol]

87. thiamine transport via ABC system
   ATP [cytosol] + H2O [cytosol] + Thiamin [extracellular space] -> ADP [cytosol] + H+ [cytosol] + phosphate [cytosol] + Thiamin [cytosol]
   Genes: unknown gene and AOQ32_RS00400 and AOQ32_RS00405

88. L-tryptophan reversible transport via proton symport
   H+ [extracellular space] + L-tryptophan [extracellular space] <-> H+ [cytosol] + L-tryptophan [cytosol]

89. L-tyrosine reversible transport via proton symport
   H+ [extracellular space] + L-tyrosine [extracellular space] <-> H+ [cytosol] + L-tyrosine [cytosol]

90. uracil transport in via proton symport
   H+ [extracellular space] + uracil [extracellular space] -> H+ [cytosol] + uracil [cytosol]
   Genes: AOQ32_RS06085

91. L-valine reversible transport via proton symport
   H+ [extracellular space] + L-valine [extracellular space] <-> H+ [cytosol] + L-valine [cytosol]
   Genes: AOQ32_RS00975

92. xanthine transport in via proton symport
   H+ [extracellular space] + Xanthine [extracellular space] <-> H+ [cytosol] + Xanthine [cytosol]
   Genes: AOQ32_RS04920

93. Major Facilitator(MFS) TCDB:2.A.1.14.6
   Chloride [extracellular space] <-> Chloride [cytosol]
   Genes: AOQ32_RS06910

94. Copper transport via ABC system, EC 3.6.3.4
   ATP [cytosol] + Cu2+ [extracellular space] + H2O [cytosol] -> ADP [cytosol] + Cu2+ [cytosol] + H+ [cytosol] + phosphate [cytosol]
   Genes: AOQ32_RS06905 or AOQ32_RS00175

95. Copper export via ATPase, EC 3.6.3, 3.6.3.4
   ATP [cytosol] + Cu2+ [cytosol] + H2O [cytosol] -> ADP [cytosol] + Cu2+ [extracellular space] + H+ [cytosol] + phosphate [cytosol]
   Genes: AOQ32_RS00175 or AOQ32_RS06905

96. magnesium transport via ABC system, EC 3.6.3.2
   ATP [cytosol] + H2O [cytosol] + magnesium [extracellular space] -> ADP [cytosol] + H+ [cytosol] + magnesium [cytosol] + phosphate [cytosol]

97. magnesium transport in/out via permease (no H+)
   magnesium [cytosol] <-> magnesium [extracellular space]
   Genes: AOQ32_RS05930